Organism: Rhodocyclaceae bacterium Thauera-like, genome GCA_002863805.1 (Betaproteobacteria); 7 of 12 orthologous groups of one pathway present.

- ribA, GTP cyclohydrolase II (COG0807; EC 3.5.4.25): B4966_01280 (AUL98957.1, 363 aa)
- RibD1, Diaminohydroxyphosphoribosylaminopyrimidine deaminase (COG0117; EC 3.5.4.26): B4966_03880 (AUL99406.1, 363 aa)
- RibD2, 5-amino-6-(5-phosphoribosylamino)uracil reductase (COG1985; EC 1.1.1.193): B4966_03880 (AUL99406.1, 363 aa)
- RibB, 3,4-dihydroxy-2-butanone 4-phosphate synthase (COG0108; EC 4.1.99.12): B4966_01280 (AUL98957.1, 363 aa)
- RibE, 6,7-dimethyl-8-ribityllumazine synthase (COG0054; EC 2.5.1.78): B4966_01275 (AUL98956.1, 156 aa)
- RibC, Riboflavin synthase (COG0307; EC 2.5.1.9): B4966_01285 (AUL98958.1, 201 aa)
- RibF1, FAD synthase (COG0196; EC 2.7.7.2): B4966_04120 (AUL99448.1, 316 aa)
Not found in this genome: gch3 (COG2429), ArfB (COG1402), RibCA (COG1731), RifK (COG1339), RibL (COG0615)

Pathway or system: Riboflavin/FAD biosynthesis.
